Organism: Coffea canephora
Source: MapMan bin assignment (PLAZA 5.0)

Channel (1):
Cc01_g13290

Receptor GTPase (4):
Cc02_g16410, Cc03_g01880, Cc06_g07830, Cc07_g17650

Receptor GTPase (1):
Cc02_g04970

Regulatory factor (1):
Cc04_g05210

Regulatory kinase (2):
Cc04_g04440, Cc08_g00510

MapMan bin: Protein translocation > chloroplast > outer envelope TOC translocation system
Identifier: 23.1.2
Parent bin: Protein translocation > chloroplast
Child terms with annotated genes: Protein translocation > chloroplast > outer envelope TOC translocation system > translocation channel (Toc75-III) (1); Protein translocation > chloroplast > outer envelope TOC translocation system > receptor GTPase (Toc90/120/132/159) (4); Protein translocation > chloroplast > outer envelope TOC translocation system > receptor GTPase (Toc33/Toc34) (1); Protein translocation > chloroplast > outer envelope TOC translocation system > regulatory factor (Toc12) (1); Protein translocation > chloroplast > outer envelope TOC translocation system > regulatory kinase (KOG1) (2)
